L-methionine biosynthesis via salvage pathway in Paenibacillus xylanivorans

Class: Amino-acid biosynthesis. Proteins placed by automatic annotation (unreviewed entries).

Sub-pathway: S-methyl-5-thio-alpha-D-ribose 1-phosphate from S-methyl-5'-thioadenosine (hydrolase route)
Step 2 of 2: S-methyl-5-thioribose kinase (EC 2.7.1.100). Genes: mtnK (AMS66_09310, A0A0M9BQM4)
  5-(methylsulfanyl)-D-ribose + ATP = 5-(methylsulfanyl)-alpha-D-ribose 1-phosphate + ADP + H(+) [RHEA:22312]

Sub-pathway: L-methionine from S-methyl-5-thio-alpha-D-ribose 1-phosphate
Step 1 of 6: S-methyl-5-thioribose-1-phosphate isomerase (EC 5.3.1.23). Genes: mtnA (AMS66_09305, A0A0M9BS56)
  5-(methylsulfanyl)-alpha-D-ribose 1-phosphate = 5-(methylsulfanyl)-D-ribulose 1-phosphate [RHEA:19989]
Step 2 of 6: methylthioribulose 1-phosphate dehydratase (EC 4.2.1.109). Genes: mtnB (AMS66_10420, A0A0M9BP86)
  5-(methylsulfanyl)-D-ribulose 1-phosphate = 5-methylsulfanyl-2,3-dioxopentyl phosphate + H2O [RHEA:15549]
Step 4 of 6: 2-hydroxy-3-keto-5-methylthiopentenyl-1-phosphate phosphatase (EC 3.1.3.87). Genes: mtnX (AMS66_10425, A0A0M9BPR1)
  2-hydroxy-5-methylsulfanyl-3-oxopent-1-enyl phosphate + H2O = 1,2-dihydroxy-5-(methylsulfanyl)pent-1-en-3-one + phosphate [RHEA:14481]
Step 5 of 6: acireductone dioxygenase (Fe(2+)-requiring) (EC 1.13.11.54); acireductone dioxygenase (Ni(2+)-requiring) (EC 1.13.11.53). Genes: mtnD (AMS66_11295, A0A0M9BPE0)
  1,2-dihydroxy-5-(methylsulfanyl)pent-1-en-3-one + O2 = 4-methylsulfanyl-2-oxobutanoate + formate + 2 H(+) [RHEA:24504]
  1,2-dihydroxy-5-(methylsulfanyl)pent-1-en-3-one + O2 = 3-(methylsulfanyl)propanoate + CO + formate + 2 H(+) [RHEA:14161]

Not placed at a step:
Other members. Genes: AMS66_30120 (A0A0N0C2D7)
